Pathway: Ascorbate and aldarate metabolism - Campylobacter pinnipediorum
KEGG pathway cpin00053
Organism: Campylobacter pinnipediorum (Prokaryotes > Bacteria > Campylobacterota > Campylobacter)
Projected from a reference pathway through KEGG orthologs, so not all of it need apply to this organism.
Class: Metabolism > Carbohydrate metabolism

UDP-GlcA/GalA biosynthesis, UDP-Glc => UDP-GlcA => UDP-GalA (module M00999, complete in this genome):
1. UDP-glucose => UDP-glucuronate. UDP-glucose + H2O + 2 NAD+ <=> UDP-glucuronate + 2 NADH + 2 H+ (R00286, EC 1.1.1.22). Catalysed by UDPglucose 6-dehydrogenase: ugd (CPIN18020_0854).
2. UDP-glucuronate <=> UDP-D-galacturonate (R01385, EC 5.1.3.6). Catalysed by UDP-glucuronate 4-epimerase: CPIN18020_0446.

Modules complete in this genome:
  UDP-GlcA/GalA biosynthesis, UDP-Glc => UDP-GlcA => UDP-GalA (M00999)
